Pathway: Glyoxylate and dicarboxylate metabolism - Fictibacillus phosphorivorans
KEGG pathway fpn00630
Organism: Fictibacillus phosphorivorans (Prokaryotes > Bacteria > Bacilli > Fictibacillus)
Derived from the reference map by orthology, which does not show that the pathway is active here.
Class: Metabolism > Carbohydrate metabolism

Glyoxylate cycle (module M00012, complete in this genome):
(1) Acetyl-CoA + Oxaloacetate <=> Citrate. Citrate + CoA <=> Acetyl-CoA + H2O + Oxaloacetate (R00351, EC 2.3.3.1, 2.3.3.5). Catalysed by citrate synthase: ABE65_017930, ABE65_015490.
(2) Citrate <=> cis-Aconitate. Citrate <=> cis-Aconitate + H2O (R01325, EC 4.2.1.3). Catalysed by aconitate hydratase: ABE65_009260.
(3) cis-Aconitate <=> Isocitrate. Isocitrate <=> cis-Aconitate + H2O (R01900, EC 4.2.1.3). Catalysed by aconitate hydratase: ABE65_009260.
(4) Isocitrate => Glyoxylate. Isocitrate <=> Succinate + Glyoxylate (R00479, EC 4.1.3.1). Catalysed by isocitrate/methylisocitrate lyase: ABE65_019715.
(5) Acetyl-CoA + Glyoxylate <=> (S)-Malate. (S)-Malate + CoA <=> Acetyl-CoA + H2O + Glyoxylate (R00472, EC 2.3.3.9). Catalysed by malate synthase: ABE65_019710.
(6) (S)-Malate <=> Oxaloacetate. (S)-Malate + NAD+ <=> Oxaloacetate + NADH + H+ (R00342, EC 1.1.1.37). Catalysed by malate dehydrogenase: ABE65_015480.

Propanoyl-CoA metabolism, propanoyl-CoA => succinyl-CoA (module M00741, partly present):
(1) Propanoyl-CoA => (S)-Methylmalonyl-CoA. ATP + Propanoyl-CoA + HCO3- <=> ADP + Orthophosphate + (S)-Methylmalonyl-CoA (R01859, EC 6.4.1.3). Catalysed by propionyl-CoA carboxylase beta subunit: ABE65_013650.
(2) (S)-Methylmalonyl-CoA => (R)-Methylmalonyl-CoA. (R)-Methylmalonyl-CoA <=> (S)-Methylmalonyl-CoA (R02765, EC 5.1.99.1). Catalysed by methylmalonyl-CoA/ethylmalonyl-CoA epimerase: ABE65_001910.
(3) (R)-Methylmalonyl-CoA <=> Succinyl-CoA (R00833, EC 5.4.99.2). Catalysed by methylmalonyl-CoA mutase, N-terminal domain: ABE65_013660; methylmalonyl-CoA mutase, C-terminal domain: ABE65_013655.

Further reactions:
  Acetyl-CoA => Acetoacetyl-CoA. 2 Acetyl-CoA <=> CoA + Acetoacetyl-CoA (R00238, EC 2.3.1.9). Catalysed by acetyl-CoA C-acetyltransferase: ABE65_013525, ABE65_020295.
  (2S)-Ethylmalonyl-CoA <=> (2R)-Ethylmalonyl-CoA (R09979, EC 5.1.99.1). Catalysed by methylmalonyl-CoA/ethylmalonyl-CoA epimerase: ABE65_001910.
  2-Phosphoglycolate => Glycolate. 2-Phosphoglycolate + H2O <=> Glycolate + Orthophosphate (R01334, EC 3.1.3.18). Catalysed by phosphoglycolate phosphatase: ABE65_019830.
  Hydrogen peroxide => Oxygen. 2 Hydrogen peroxide <=> Oxygen + 2 H2O (R00009, EC 1.11.1.6). Catalysed by catalase: ABE65_020865.
  Glycine => L-Serine. 5,10-Methylenetetrahydrofolate + Glycine + H2O <=> Tetrahydrofolate + L-Serine (R00945, EC 2.1.2.1). Catalysed by glycine hydroxymethyltransferase: ABE65_020085.
  Hydroxypyruvate => D-Glycerate. D-Glycerate + NAD+ <=> Hydroxypyruvate + NADH + H+ (R01388, EC 1.1.1.26). Catalysed by glyoxylate reductase: ABE65_016600.
  Glycine => Ammonia. Glycine + Tetrahydrofolate + NAD+ <=> 5,10-Methylenetetrahydrofolate + Ammonia + CO2 + NADH + H+ (R01221, EC 1.4.1.27). Catalysed by glycine cleavage system P protein (glycine dehydrogenase) subunit 1: ABE65_013925; glycine cleavage system P protein (glycine dehydrogenase) subunit 2: ABE65_013920; dihydrolipoyl dehydrogenase: ABE65_003885, ABE65_007845, ABE65_013715; glycine cleavage system T protein (aminomethyltransferase): ABE65_013930; glycine cleavage system H protein: ABE65_016795.
  Oxalate => Formate. Oxalate <=> Formate + CO2 (R00522, EC 4.1.1.2). Catalysed by oxalate decarboxylase: ABE65_020950.
  Formate <=> CO2. Formate + NAD+ <=> H+ + CO2 + NADH (R00519, EC 1.17.1.9). Catalysed by formate dehydrogenase major subunit: ABE65_005295, ABE65_009775.
  Glycolate <=> Glyoxylate. Glycolate + NAD+ <=> Glyoxylate + NADH + H+ (R00717, EC 1.1.1.26). Catalysed by glyoxylate reductase: ABE65_016600.
  L-Glutamate => L-Glutamine. ATP + L-Glutamate + Ammonia <=> ADP + Orthophosphate + L-Glutamine (R00253, EC 6.3.1.2). Catalysed by glutamine synthetase: ABE65_009120.
  D-Glycerate => 2-Phospho-D-glycerate. D-Glycerate + ATP <=> 2-Phospho-D-glycerate + ADP (R08572, EC 2.7.1.165). Catalysed by glycerate 2-kinase: ABE65_018725.
  Acetate => Acetyl-CoA. ATP + Acetate + CoA <=> AMP + Diphosphate + Acetyl-CoA (R00235, EC 6.2.1.1). Catalysed by acetyl-CoA synthetase: ABE65_004495, ABE65_015655, ABE65_015725.
  N-Formylderivatives => Formate. L-Formylkynurenine + H2O <=> Formate + L-Kynurenine (R01959, EC 3.5.1.9). Catalysed by arylformamidase: ABE65_009345, ABE65_016425.

Compounds on the reference map, across all species:
Oxygen; CO2; Ammonia; Pyruvate; Acetyl-CoA; L-Glutamate; 2-Oxoglutarate; Hydrogen peroxide; Acetate; Oxaloacetate; Glycine; Succinate; Glyoxylate; Formate; L-Glutamine; L-Serine; Succinyl-CoA; Propanoyl-CoA; Glycerone phosphate; Butanoyl-CoA; (S)-Malate; Citrate; Glycolate; Hydroxypyruvate; 3-Phospho-D-glycerate; Oxalate; D-Glycerate; Glycolaldehyde; Isocitrate; Oxalyl-CoA; Acetoacetyl-CoA; cis-Aconitate; meso-Tartaric acid; 2-Phospho-D-glycerate; (S)-Methylmalonyl-CoA; Formyl-CoA; Crotonoyl-CoA; Pentanoyl-CoA; (R,R)-Tartaric acid; Dihydroxyfumarate; 2-Phosphoglycolate; 4-Hydroxy-2-oxoglutarate; 2-Hydroxy-3-oxopropanoate; D-Ribulose 1,5-bisphosphate; (R)-Methylmalonyl-CoA; Ethylene glycol; Mesaconate; 3-Ethylmalate; 3-Oxalomalate; 3-Propylmalate; Formyl phosphate; 2-Hydroxy-3-oxoadipate; 2-Hydroxy-3-oxosuccinate; trans-2,3-Epoxysuccinate; (R)-3-Hydroxybutanoyl-CoA; L-threo-3-Methylaspartate; L-Malyl-CoA; L-erythro-3-Methylmalyl-CoA; 2-Methylfumaryl-CoA; N-Formylderivatives; (2S)-Ethylmalonyl-CoA; (2S)-Methylsuccinyl-CoA; (2R)-Ethylmalonyl-CoA; D-Ribulose 1-phosphate

Modules complete in this genome:
  Glyoxylate cycle (M00012)
  Glycine cleavage system (M00621)

Related pathways:
  Glycolysis / Gluconeogenesis; Citrate cycle (TCA cycle); Pentose phosphate pathway; Ascorbate and aldarate metabolism; Fatty acid degradation; Purine metabolism; Alanine, aspartate and glutamate metabolism; Glycine, serine and threonine metabolism; Pyruvate metabolism; Carbon fixation by Calvin cycle; Vitamin B6 metabolism; Nitrogen metabolism
